Organism: [Borrelia] chilensis. Proteins placed by automatic annotation (unreviewed entries).

Sub-pathway: D-fructose 6-phosphate from N-acetylneuraminate
Step 3 of 5: N-acylglucosamine-6-phosphate 2-epimerase (EC 5.1.3.9). Genes: nanE (OY14_03225, A0A0A7UWG1)
  an N-acyl-D-glucosamine 6-phosphate = an N-acyl-D-mannosamine 6-phosphate [RHEA:23932]
Step 5 of 5: glucosamine-6-phosphate deaminase (EC 3.5.99.6). Genes: nagB (OY14_00735, A0A0A7UUT1)
  alpha-D-glucosamine 6-phosphate + H2O = beta-D-fructose 6-phosphate + NH4(+) [RHEA:12172]

Pathway: N-acetylneuraminate degradation (amino-sugar metabolism) in [Borrelia] chilensis.
